Terpenoid backbone biosynthesis - Massilia forsythiae
KEGG pathway mfy00900
Organism: Massilia forsythiae (Prokaryotes > Bacteria > Betaproteobacteria > Massilia)
Genes are placed on KEGG's reference pathway by orthology. The organism may not use every step.
Only part of this genome's gene assignments is listed here.
Class: Metabolism > Metabolism of terpenoids and polyketides

[C5 isoprenoid biosynthesis, non-mevalonate pathway (module M00096, partly present)]
1. D-Glyceraldehyde 3-phosphate + Pyruvate <=> 1-Deoxy-D-xylulose 5-phosphate. Pyruvate + D-Glyceraldehyde 3-phosphate <=> 1-Deoxy-D-xylulose 5-phosphate + CO2 (R05636, EC 2.2.1.7). Catalysed by 1-deoxy-D-xylulose-5-phosphate synthase: dxs (HH212_04030).
2. 1-Deoxy-D-xylulose 5-phosphate => 2-C-Methyl-D-erythritol 4-phosphate. 2-C-Methyl-D-erythritol 4-phosphate + NADP+ <=> 1-Deoxy-D-xylulose 5-phosphate + NADPH + H+ (R05688, EC 1.1.1.267). Catalysed by 1-deoxy-D-xylulose-5-phosphate reductoisomerase: HH212_18430.
3. 2-C-Methyl-D-erythritol 4-phosphate => 4-(Cytidine 5'-diphospho)-2-C-methyl-D-erythritol. 2-C-Methyl-D-erythritol 4-phosphate + CTP <=> 4-(Cytidine 5'-diphospho)-2-C-methyl-D-erythritol + Diphosphate (R05633, EC 2.7.7.60). Catalysed by 2-C-methyl-D-erythritol 4-phosphate cytidylyltransferase: HH212_16050.
4. 4-(Cytidine 5'-diphospho)-2-C-methyl-D-erythritol => 2-Phospho-4-(cytidine 5'-diphospho)-2-C-methyl-D-erythritol. 4-(Cytidine 5'-diphospho)-2-C-methyl-D-erythritol + ATP <=> 2-Phospho-4-(cytidine 5'-diphospho)-2-C-methyl-D-erythritol + ADP (R05634, EC 2.7.1.148). Catalysed by 4-diphosphocytidyl-2-C-methyl-D-erythritol kinase: ispE (HH212_06060).
5. 2-Phospho-4-(cytidine 5'-diphospho)-2-C-methyl-D-erythritol => 2-C-Methyl-D-erythritol 2,4-cyclodiphosphate. 2-Phospho-4-(cytidine 5'-diphospho)-2-C-methyl-D-erythritol <=> 2-C-Methyl-D-erythritol 2,4-cyclodiphosphate + CMP (R05637, EC 4.6.1.12). Catalysed by 2-C-methyl-D-erythritol 2,4-cyclodiphosphate synthase: HH212_16055.
6. 2-C-Methyl-D-erythritol 2,4-cyclodiphosphate => 1-Hydroxy-2-methyl-2-butenyl 4-diphosphate. 2-C-Methyl-D-erythritol 2,4-cyclodiphosphate + 2 Reduced ferredoxin <=> 1-Hydroxy-2-methyl-2-butenyl 4-diphosphate + H2O + 2 Oxidized ferredoxin (R08689, EC 1.17.7.1). Catalysed by (E)-4-hydroxy-3-methylbut-2-enyl-diphosphate synthase: ispG (HH212_15475). Alternatively: 1-Hydroxy-2-methyl-2-butenyl 4-diphosphate + H2O + Oxidized flavodoxin <=> 2-C-Methyl-D-erythritol 2,4-cyclodiphosphate + Reduced flavodoxin (R10859, EC 1.17.7.3). Catalysed by (E)-4-hydroxy-3-methylbut-2-enyl-diphosphate synthase: ispG.
7. 1-Hydroxy-2-methyl-2-butenyl 4-diphosphate => Isopentenyl diphosphate. 1-Hydroxy-2-methyl-2-butenyl 4-diphosphate + 2 Reduced ferredoxin + 2 H+ <=> Isopentenyl diphosphate + 2 Oxidized ferredoxin + H2O (R05884, EC 1.17.7.4). Catalysed by 4-hydroxy-3-methylbut-2-en-1-yl diphosphate reductase: ispH (HH212_18895).
8. Isopentenyl diphosphate <=> Dimethylallyl diphosphate. Reaction R01123.

[C10-C20 isoprenoid biosynthesis, bacteria (module M00364, partly present)]
1. Dimethylallyl diphosphate + Isopentenyl diphosphate => Geranyl diphosphate. Dimethylallyl diphosphate + Isopentenyl diphosphate <=> Diphosphate + Geranyl diphosphate (R01658, EC 2.5.1.1). Catalysed by farnesyl diphosphate synthase: HH212_04035.
2. Geranyl diphosphate + Isopentenyl diphosphate => trans,trans-Farnesyl diphosphate. Geranyl diphosphate + Isopentenyl diphosphate <=> Diphosphate + trans,trans-Farnesyl diphosphate (R02003, EC 2.5.1.10). Catalysed by farnesyl diphosphate synthase: HH212_04035.
3. trans,trans-Farnesyl diphosphate + Isopentenyl diphosphate => Geranylgeranyl diphosphate. Reaction R02061.

[Further reactions]
  Acetyl-CoA <=> Acetoacetyl-CoA. 2 Acetyl-CoA <=> CoA + Acetoacetyl-CoA (R00238, EC 2.3.1.9). Catalysed by acetyl-CoA C-acetyltransferase: HH212_07730, HH212_08665.
  trans-Anhydromevalonate 5-phosphate => Isopentenyl phosphate. trans-Anhydromevalonate 5-phosphate <=> Isopentenyl phosphate + CO2 (R12895, EC 4.1.1.126). Catalysed by flavin prenyltransferase: HH212_08695.
  1-Hydroxy-2-methyl-2-butenyl 4-diphosphate => Dimethylallyl diphosphate. Dimethylallyl diphosphate + 2 Oxidized ferredoxin + H2O <=> 1-Hydroxy-2-methyl-2-butenyl 4-diphosphate + 2 Reduced ferredoxin + 2 H+ (R08210, EC 1.17.7.4). Catalysed by 4-hydroxy-3-methylbut-2-en-1-yl diphosphate reductase: ispH.
  trans,trans-Farnesyl diphosphate => di-trans,poly-cis-Undecaprenyl diphosphate. trans,trans-Farnesyl diphosphate + 8 Isopentenyl diphosphate <=> di-trans,poly-cis-Undecaprenyl diphosphate + 8 Diphosphate (R06447, EC 2.5.1.31). Catalysed by undecaprenyl diphosphate synthase: uppS (HH212_18420).
  trans,trans-Farnesyl diphosphate => all-trans-Octaprenyl diphosphate. trans,trans-Farnesyl diphosphate + 5 Isopentenyl diphosphate <=> all-trans-Octaprenyl diphosphate + 5 Diphosphate (R09248, EC 2.5.1.90). Catalysed by octaprenyl-diphosphate synthase: ispB (HH212_02970).
  S-Farnesyl protein => Protein C-terminal S-farnesyl-L-cysteine. S-Farnesyl protein + H2O <=> Protein C-terminal S-farnesyl-L-cysteine + Peptide (R09845, EC 3.4.24.84). Catalysed by STE24 endopeptidase: HH212_00530.
